Organism: Micromonas commoda
Source: MapMan bin assignment (PLAZA 5.0)

Genes assigned to this bin (1):
- MCO15G367

MapMan bin: Vesicle trafficking > Golgi-ER retrograde trafficking > vesicle tethering > COG tethering complex > component COG7
Identifier: 22.2.3.1.7
Parent bin: Vesicle trafficking > Golgi-ER retrograde trafficking > vesicle tethering > COG tethering complex
